# Inositol phosphate metabolism - Thermochaetoides thermophila
KEGG pathway cthr00562
Organism: Thermochaetoides thermophila (Eukaryotes > Fungi > Ascomycetes > Sordariomycetes)
Projected from a reference pathway through KEGG orthologs, so not all of it need apply to this organism.
Class: Metabolism > Carbohydrate metabolism

## Inositol phosphate metabolism, PI=> PIP2 => Ins(1,4,5)P3 => Ins(1,3,4,5)P4 (module M00130, partly present)
1) 1-Phosphatidyl-D-myo-inositol => 1-Phosphatidyl-1D-myo-inositol 4-phosphate. ATP + 1-Phosphatidyl-D-myo-inositol <=> ADP + 1-Phosphatidyl-1D-myo-inositol 4-phosphate (R03361, EC 2.7.1.67). Catalysed by phosphatidylinositol 4-kinase A: CTHT_0010250; phosphatidylinositol 4-kinase type 2: CTHT_0029460; phosphatidylinositol 4-kinase B: CTHT_0022590.
2) 1-Phosphatidyl-1D-myo-inositol 4-phosphate => 1-Phosphatidyl-D-myo-inositol 4,5-bisphosphate. ATP + 1-Phosphatidyl-1D-myo-inositol 4-phosphate <=> ADP + 1-Phosphatidyl-D-myo-inositol 4,5-bisphosphate (R03469, EC 2.7.1.68). Catalysed by 1-phosphatidylinositol-4-phosphate 5-kinase: CTHT_0016710.
3) 1-Phosphatidyl-D-myo-inositol 4,5-bisphosphate => D-myo-Inositol 1,4,5-trisphosphate. 1-Phosphatidyl-D-myo-inositol 4,5-bisphosphate + H2O <=> D-myo-Inositol 1,4,5-trisphosphate + 1,2-Diacyl-sn-glycerol (R03435, EC 3.1.4.11). Catalysed by phosphatidylinositol phospholipase C, delta: CTHT_0066170, CTHT_0007830.
4) D-myo-Inositol 1,4,5-trisphosphate => 1D-myo-Inositol 1,3,4,5-tetrakisphosphate. Reaction R03433. No gene is listed for this step.

## Further reactions
- 1D-myo-Inositol 3-phosphate => myo-Inositol. 1D-myo-Inositol 3-phosphate + H2O <=> myo-Inositol + Orthophosphate (R01187, EC 3.1.3.25). Catalysed by myo-inositol-1(or 4)-monophosphatase: CTHT_0048000, CTHT_0038440.
- 1D-myo-Inositol 1,3,4,6-tetrakisphosphate => 1D-myo-Inositol 1,3,4,5,6-pentakisphosphate. ATP + 1D-myo-Inositol 1,3,4,6-tetrakisphosphate <=> ADP + 1D-myo-Inositol 1,3,4,5,6-pentakisphosphate (R03478, EC 2.7.1.140). Catalysed by inositol-polyphosphate multikinase: CTHT_0035620.
- 1D-myo-Inositol 1,3,4,5,6-pentakisphosphate => Phytic acid. Phytic acid + ADP <=> 1D-myo-Inositol 1,3,4,5,6-pentakisphosphate + ATP (R05202, EC 2.7.1.158). Catalysed by inositol-pentakisphosphate 2-kinase: CTHT_0024840.
- 1-Phosphatidyl-D-myo-inositol => Inositol 1-phosphate. 1-Phosphatidyl-D-myo-inositol + H2O <=> Inositol 1-phosphate + 1,2-Diacyl-sn-glycerol (R03332, EC 3.1.4.11, 4.6.1.13). Catalysed by 1-phosphatidylinositol phosphodiesterase: CTHT_0073210; phosphatidylinositol phospholipase C, delta: CTHT_0066170, CTHT_0007830.
- Inositol 1-phosphate => myo-Inositol. Inositol 1-phosphate + H2O <=> myo-Inositol + Orthophosphate (R01185, EC 3.1.3.25). Catalysed by myo-inositol-1(or 4)-monophosphatase: CTHT_0048000, CTHT_0038440.
- 3-Oxopropanoate => Acetyl-CoA. 3-Oxopropanoate + CoA + NAD+ <=> Acetyl-CoA + CO2 + NADH + H+ (R00705, EC 1.2.1.18, 1.2.1.27). Catalysed by malonate-semialdehyde dehydrogenase (acetylating) / methylmalonate-semialdehyde dehydrogenase: CTHT_0053600.
- 3-Oxopropanoate => Acetyl-CoA. 3-Oxopropanoate + CoA + NADP+ <=> Acetyl-CoA + CO2 + NADPH + H+ (R00706, EC 1.2.1.18). Catalysed by malonate-semialdehyde dehydrogenase (acetylating) / methylmalonate-semialdehyde dehydrogenase: CTHT_0053600.
- Glycerone phosphate => D-Glyceraldehyde 3-phosphate. D-Glyceraldehyde 3-phosphate <=> Glycerone phosphate (R01015, EC 5.3.1.1). Catalysed by triosephosphate isomerase (TIM): CTHT_0025650.
- myo-Inositol => D-Glucuronate. myo-Inositol + Oxygen <=> D-Glucuronate + H2O (R01184, EC 1.13.99.1). Catalysed by inositol oxygenase: CTHT_0050540.
- myo-Inositol => 1-Phosphatidyl-D-myo-inositol. CDP-diacylglycerol + myo-Inositol <=> CMP + 1-Phosphatidyl-D-myo-inositol (R01802, EC 2.7.8.11). Catalysed by CDP-diacylglycerol--inositol 3-phosphatidyltransferase: CTHT_0006890.
- 1-Phosphatidyl-D-myo-inositol => 1-Phosphatidyl-1D-myo-inositol 3-phosphate. ATP + 1-Phosphatidyl-D-myo-inositol <=> ADP + 1-Phosphatidyl-1D-myo-inositol 3-phosphate (R03362, EC 2.7.1.137). Catalysed by phosphatidylinositol 3-kinase: CTHT_0013240.
- 1-Phosphatidyl-D-myo-inositol 4,5-bisphosphate => 1-Phosphatidyl-1D-myo-inositol 4-phosphate. 1-Phosphatidyl-D-myo-inositol 4,5-bisphosphate + H2O <=> 1-Phosphatidyl-1D-myo-inositol 4-phosphate + Orthophosphate (R04404, EC 3.1.3.36). Catalysed by inositol polyphosphate 5-phosphatase INPP5B/F: CTHT_0068930; synaptojanin: CTHT_0054150.
- 1-Phosphatidyl-1D-myo-inositol 3-phosphate => 1-Phosphatidyl-1D-myo-inositol 3,5-bisphosphate. ATP + 1-Phosphatidyl-1D-myo-inositol 3-phosphate <=> ADP + 1-Phosphatidyl-1D-myo-inositol 3,5-bisphosphate (R05802, EC 2.7.1.150). Catalysed by 1-phosphatidylinositol-3-phosphate 5-kinase: CTHT_0058410.
- 1-Phosphatidyl-1D-myo-inositol 3,5-bisphosphate => 1-Phosphatidyl-1D-myo-inositol 5-phosphate. 1-Phosphatidyl-1D-myo-inositol 3,5-bisphosphate + H2O <=> 1-Phosphatidyl-1D-myo-inositol 5-phosphate + Orthophosphate (R10928, EC 3.1.3.95). Catalysed by myotubularin-related protein 6/7/8: CTHT_0026370.
- Phosphatidylinositol-3,4,5-trisphosphate => 1-Phosphatidyl-1D-myo-inositol 3,4-bisphosphate. Phosphatidylinositol-3,4,5-trisphosphate + H2O <=> 1-Phosphatidyl-1D-myo-inositol 3,4-bisphosphate + Orthophosphate (R09827, EC 3.1.3.36). Catalysed by inositol polyphosphate 5-phosphatase INPP5B/F: CTHT_0068930; synaptojanin: CTHT_0054150.
- 1-Phosphatidyl-1D-myo-inositol 3,5-bisphosphate => 1-Phosphatidyl-1D-myo-inositol 3-phosphate. 1-Phosphatidyl-1D-myo-inositol 3,5-bisphosphate + H2O <=> 1-Phosphatidyl-1D-myo-inositol 3-phosphate + Orthophosphate (R12124, EC 3.1.3.-). Catalysed by phosphatidylinositol 3,5-bisphosphate 5-phosphatase: CTHT_0034000.
- 1-Phosphatidyl-1D-myo-inositol 4-phosphate => 1-Phosphatidyl-D-myo-inositol. 1-Phosphatidyl-1D-myo-inositol 4-phosphate + H2O <=> 1-Phosphatidyl-D-myo-inositol + Orthophosphate (R11680, EC 3.1.3.-). Catalysed by phosphatidylinositol 4-phosphatase: CTHT_0073800.
- myo-Inositol 4-phosphate => myo-Inositol. myo-Inositol 4-phosphate + H2O <=> myo-Inositol + Orthophosphate (R01186, EC 3.1.3.25). Catalysed by myo-inositol-1(or 4)-monophosphatase: CTHT_0048000, CTHT_0038440.
- D-myo-Inositol 1,4,5-trisphosphate => 1D-myo-Inositol 1,4,5,6-tetrakisphosphate. ATP + D-myo-Inositol 1,4,5-trisphosphate <=> ADP + 1D-myo-Inositol 1,4,5,6-tetrakisphosphate (R05800, EC 2.7.1.151). Catalysed by inositol-polyphosphate multikinase: CTHT_0035620.
- 1D-myo-Inositol 1,4,5,6-tetrakisphosphate => 1D-myo-Inositol 1,3,4,5,6-pentakisphosphate. ATP + 1D-myo-Inositol 1,4,5,6-tetrakisphosphate <=> ADP + 1D-myo-Inositol 1,3,4,5,6-pentakisphosphate (R05801, EC 2.7.1.151). Catalysed by inositol-polyphosphate multikinase: CTHT_0035620.
- D-Glucose 6-phosphate <=> 1D-myo-Inositol 3-phosphate (R07324, EC 5.5.1.4). Catalysed by myo-inositol-1-phosphate synthase: CTHT_0052500.
